# Lysine biosynthesis - Pseudomonas mediterranea
KEGG pathway pmed00300
Organism: Pseudomonas mediterranea (Prokaryotes > Bacteria > other Gammaproteobacteria > Pseudomonas)
Derived from the reference map by orthology, which does not show that the pathway is active here.
Class: Metabolism > Amino acid metabolism

## Lysine biosynthesis, succinyl-DAP pathway, aspartate => lysine (module M00016, complete in this genome)
(1) L-Aspartate => 4-Phospho-L-aspartate. ATP + L-Aspartate <=> ADP + 4-Phospho-L-aspartate (R00480, EC 2.7.2.4). Catalysed by aspartate kinase: E3Z27_21690.
(2) 4-Phospho-L-aspartate => L-Aspartate 4-semialdehyde. L-Aspartate 4-semialdehyde + Orthophosphate + NADP+ <=> 4-Phospho-L-aspartate + NADPH + H+ (R02291, EC 1.2.1.11). Catalysed by aspartate-semialdehyde dehydrogenase: asd (E3Z27_18900).
(3) L-Aspartate 4-semialdehyde => (2S,4S)-4-Hydroxy-2,3,4,5-tetrahydrodipicolinate. L-Aspartate 4-semialdehyde + Pyruvate <=> (2S,4S)-4-Hydroxy-2,3,4,5-tetrahydrodipicolinate + H2O (R10147, EC 4.3.3.7). Catalysed by 4-hydroxy-tetrahydrodipicolinate synthase: E3Z27_04795, E3Z27_07040, E3Z27_11965, dapA (E3Z27_12560).
(4) (2S,4S)-4-Hydroxy-2,3,4,5-tetrahydrodipicolinate => 2,3,4,5-Tetrahydrodipicolinate. 2,3,4,5-Tetrahydrodipicolinate + NAD+ + H2O <=> (2S,4S)-4-Hydroxy-2,3,4,5-tetrahydrodipicolinate + NADH + H+ (R04198, EC 1.17.1.8). Catalysed by 4-hydroxy-tetrahydrodipicolinate reductase: dapB (E3Z27_03765). Alternatively: 2,3,4,5-Tetrahydrodipicolinate + NADP+ + H2O <=> (2S,4S)-4-Hydroxy-2,3,4,5-tetrahydrodipicolinate + NADPH + H+ (R04199, EC 1.17.1.8). Catalysed by 4-hydroxy-tetrahydrodipicolinate reductase: dapB.
(5) 2,3,4,5-Tetrahydrodipicolinate => N-Succinyl-2-L-amino-6-oxoheptanedioate. Succinyl-CoA + 2,3,4,5-Tetrahydrodipicolinate + H2O <=> CoA + N-Succinyl-2-L-amino-6-oxoheptanedioate (R04365, EC 2.3.1.117). Catalysed by 2,3,4,5-tetrahydropyridine-2,6-dicarboxylate N-succinyltransferase: dapD (E3Z27_05520).
(6) N-Succinyl-2-L-amino-6-oxoheptanedioate <=> N-Succinyl-LL-2,6-diaminoheptanedioate. N-Succinyl-LL-2,6-diaminoheptanedioate + 2-Oxoglutarate <=> N-Succinyl-2-L-amino-6-oxoheptanedioate + L-Glutamate (R04475, EC 2.6.1.17). Catalysed by acetylornithine/N-succinyldiaminopimelate aminotransferase: E3Z27_04620; N-succinyldiaminopimelate aminotransferase: dapC (E3Z27_05550).
(7) N-Succinyl-LL-2,6-diaminoheptanedioate => LL-2,6-Diaminoheptanedioate. N-Succinyl-LL-2,6-diaminoheptanedioate + H2O <=> Succinate + LL-2,6-Diaminoheptanedioate (R02734, EC 3.5.1.18). Catalysed by succinyl-diaminopimelate desuccinylase: dapE (E3Z27_05500).
(8) LL-2,6-Diaminoheptanedioate <=> meso-2,6-Diaminoheptanedioate (R02735, EC 5.1.1.7). Catalysed by diaminopimelate epimerase: E3Z27_19075, dapF (E3Z27_27305).
(9) meso-2,6-Diaminoheptanedioate => L-Lysine. meso-2,6-Diaminoheptanedioate <=> L-Lysine + CO2 (R00451, EC 4.1.1.20). Catalysed by diaminopimelate decarboxylase: lysA (E3Z27_27300).

## Further reactions
2-Oxoadipate <=> L-2-Aminoadipate. L-2-Aminoadipate + 2-Oxoglutarate <=> 2-Oxoadipate + L-Glutamate (R01939, EC 2.6.1.39). Catalysed by 2-aminoadipate transaminase: E3Z27_20350.
meso-2,6-Diaminoheptanedioate => UDP-N-acetylmuramoyl-L-alanyl-gamma-D-glutamyl-meso-2,6-diaminopimelate. ATP + UDP-N-acetylmuramoyl-L-alanyl-D-glutamate + meso-2,6-Diaminoheptanedioate <=> ADP + Orthophosphate + UDP-N-acetylmuramoyl-L-alanyl-gamma-D-glutamyl-meso-2,6-diaminopimelate (R02788, EC 6.3.2.13). Catalysed by UDP-N-acetylmuramoyl-L-alanyl-D-glutamate--2,6-diaminopimelate ligase: E3Z27_23310.
UDP-N-acetylmuramoyl-L-alanyl-gamma-D-glutamyl-meso-2,6-diaminopimelate => UDP-N-acetylmuramoyl-L-alanyl-D-glutamyl-6-carboxy-L-lysyl-D-alanyl-D-alanine. ATP + UDP-N-acetylmuramoyl-L-alanyl-gamma-D-glutamyl-meso-2,6-diaminopimelate + D-Alanyl-D-alanine <=> ADP + Orthophosphate + UDP-N-acetylmuramoyl-L-alanyl-D-glutamyl-6-carboxy-L-lysyl-D-alanyl-D-alanine (R04617, EC 6.3.2.10). Catalysed by UDP-N-acetylmuramoyl-tripeptide--D-alanyl-D-alanine ligase: murF (E3Z27_23305).
L-Homoserine <=> L-Aspartate 4-semialdehyde. L-Homoserine + NAD+ <=> L-Aspartate 4-semialdehyde + NADH + H+ (R01773, EC 1.1.1.3). Catalysed by homoserine dehydrogenase: E3Z27_05225.
L-Homoserine <=> L-Aspartate 4-semialdehyde. L-Homoserine + NADP+ <=> L-Aspartate 4-semialdehyde + NADPH + H+ (R01775, EC 1.1.1.3). Catalysed by homoserine dehydrogenase: E3Z27_05225.

## Other genes on the map
E3Z27_14980: type III PLP-dependent enzyme [K28705; EC 4.1.1.-]

## Modules complete in this genome
Lysine biosynthesis, succinyl-DAP pathway, aspartate => lysine (M00016)
